Nucleotide metabolism > pyrimidines > salvage pathway > uracil phosphoribosyltransferase (UPP)
Marchantia polymorpha, MapMan bin assignment (PLAZA 5.0)

Identifier: 6.2.2.2
Parent bin: Nucleotide metabolism > pyrimidines > salvage pathway

Genes assigned to this bin (1):
- Mapoly0035s0109
